A KEGG organism pathway
Organism: Chlorocebus sabaeus (green monkey) (Eukaryotes > Animals > Mammals > Primates)
Projected from a reference pathway through KEGG orthologs, so not all of it need apply to this organism.

Interactions and regulation (reference wiring, genes placed by orthology)
- Key: -> activation, -| inhibition, => induced expression, =| repressed expression, --- binding, -+- dissociation, ..> indirect effect, -/- lost interaction, ... state change.
- Chsa-B group (Chsa-B, Chsa-A, 103221863 [MHC1], 103222361 [MHC1], 103222362 [MHC1], 103247147 [MHC1]) -> 103227080 [TRBV]/103227095 [TRBV]
- CD80/CD86 -> CD28
- FASLG -> FAS
- MHC-DPB1 group (MHC-DPB1, MHC-DPA1, MHC-DOA, MHC-DMA, MHC-DMB, MHC-DOB, MHC-DQB1, MHC-DQA1, 103221700 [MHC2], 103221702 [MHC2], MHC-DRA, 103247136 [MHC2], 103247138 [MHC2], 103247148 [MHC2]) -> 103227080 [TRBV]/103227095 [TRBV]
- CD40LG -> CD40
- 103224088 [IGH] group (103224088 [IGH], 103229820 [IGH], 103229828 [IGH], 103229838 [IGH], 103229839 [IGH], 103229845 [IGH], 103229849 [IGH], 103229850 [IGH], 103229864 [IGH], 103229935 [IGH], 103229939 [IGH], 103229942 [IGH], 103229943 [IGH], 103247608 [IGH]) --- Chsa-A group (Chsa-B, Chsa-A, 103221863 [MHC1], 103222361 [MHC1], 103222362 [MHC1], 103247147 [MHC1], MHC-DPB1, MHC-DPA1, MHC-DOA, MHC-DMA, MHC-DMB, MHC-DOB, MHC-DQB1, MHC-DQA1, 103221700 [MHC2], 103221702 [MHC2], MHC-DRA, 103247136 [MHC2], 103247138 [MHC2], 103247148 [MHC2])

Genes
- GZMB (103228744): granzyme B [K01353; EC 3.4.21.79]
- CD40 (103245053): CD40 molecule [K03160]
- CD40LG (103232640): CD40 ligand [K03161]
- FASLG (103230577): Fas ligand [K04389]
- FAS (103216224): Fas cell surface death receptor [K04390]
- IFNG (103238673): interferon gamma [K04687]
- IL12A (103241402): interleukin 12A [K05406]
- CD80 (103228228): CD80 molecule [K05412]
- CD86 (103228192): CD86 molecule [K05413]
- IL12B (103244892): interleukin 12B [K05425]
- IL5 (103244512): interleukin 5 [K05428]
- IL2 (103236209): interleukin 2 [K05429]
- IL4 (103244520): interleukin 4 [K05430]
- IL10 (103230190): interleukin 10 [K05443]
- CD28 (103217686): CD28 molecule [K06470]
- Chsa-B (103221775): HLA class I histocompatibility antigen, B-67 alpha chain-like [K06751]
- Chsa-B (103221786): class I histocompatibility antigen, Gogo-B*0101 alpha chain-like [K06751]
- Chsa-A (103221837): popy class I histocompatibility antigen, alpha chain E [K06751]
- 103221863: mamu class I histocompatibility antigen, alpha chain F-like [K06751]
- 103222361: HLA class I histocompatibility antigen, B-14 alpha chain-like [K06751]
- 103222362: class I histocompatibility antigen, Gogo-B*0101 alpha chain-like [K06751]
- Chsa-A (103247140): HLA class I histocompatibility antigen, A-11 alpha chain [K06751]
- 103247147: HLA class I histocompatibility antigen, B-45 alpha chain-like [K06751]
- MHC-DPB1 (103221682): major histocompatibility complex, class II, DP beta 1 [K06752]
- MHC-DPA1 (103221683): major histocompatibility complex, class II, DP alpha 1 [K06752]
- MHC-DOA (103221684): major histocompatibility complex, class II, DO alpha [K06752]
- MHC-DMA (103221688): HLA class II histocompatibility antigen, DM alpha chain [K06752]
- MHC-DMB (103221689): major histocompatibility complex, class II, DM beta [K06752]
- MHC-DOB (103221695): major histocompatibility complex, class II, DO beta [K06752]
- MHC-DQB1 (103221696): major histocompatibility complex, class II, DQ beta 1 [K06752]
- MHC-DQA1 (103221698): major histocompatibility complex, class II, DQ alpha 1 [K06752]
- 103221700: HLA class II histocompatibility antigen, DRB1-4 beta chain-like [K06752]
- 103221702: HLA class II histocompatibility antigen, DRB1-4 beta chain [K06752]
- MHC-DRA (103221704): major histocompatibility complex, class II, DR alpha [K06752]
- 103247136: HLA class II histocompatibility antigen, DP alpha 1 chain [K06752]
- 103247138: HLA class II histocompatibility antigen, DP beta 1 chain-like [K06752]
- 103247148: HLA class II histocompatibility antigen, DRB1-15 beta chain [K06752]
- 103224088: uncharacterized LOC103224088 [K06856]
- 103229820: putative V-set and immunoglobulin domain-containing-like protein IGHV4OR15-8 [K06856]
- 103229828: putative V-set and immunoglobulin domain-containing-like protein IGHV4OR15-8 [K06856]
- 103229838: putative V-set and immunoglobulin domain-containing-like protein IGHV4OR15-8 [K06856]
- 103229839: uncharacterized LOC103229839 [K06856]
- 103229845: putative V-set and immunoglobulin domain-containing-like protein IGHV4OR15-8 [K06856]
- 103229849: putative V-set and immunoglobulin domain-containing-like protein IGHV4OR15-8 [K06856]
- 103229850: putative V-set and immunoglobulin domain-containing-like protein IGHV4OR15-8 [K06856]
- 103229864: uncharacterized LOC103229864 [K06856]
- 103229935: uncharacterized LOC103229935 [K06856]
- 103229939: putative V-set and immunoglobulin domain-containing-like protein IGHV4OR15-8 [K06856]
- 103229942: uncharacterized LOC103229942 [K06856]
- 103229943: uncharacterized LOC103229943 [K06856]
- 103247608: uncharacterized LOC103247608 [K06856]
- PRF1 (103216048): perforin 1 [K07818]
- 103227080: uncharacterized LOC103227080 [K10785]
- 103227095: uncharacterized LOC103227095 [K10785]

The pathway described above: Allograft rejection - Chlorocebus sabaeus (green monkey)
KEGG pathway csab05330
Class: Human Diseases > Immune disease
